Vitamin B6 metabolism - Tenacibaculum finnmarkense
KEGG pathway tfi00750
Organism: Tenacibaculum finnmarkense (Prokaryotes > Bacteria > Bacteroidota > Tenacibaculum)
Genes are placed on KEGG's reference pathway by orthology. The organism may not use every step.
Only part of this genome's gene assignments is listed here.
Class: Metabolism > Metabolism of cofactors and vitamins

Reactions:
  2-Oxo-3-hydroxy-4-phosphobutanoate <=> O-Phospho-4-hydroxy-L-threonine. O-Phospho-4-hydroxy-L-threonine + 2-Oxoglutarate <=> 2-Oxo-3-hydroxy-4-phosphobutanoate + L-Glutamate (R05085, EC 2.6.1.52). Catalysed by phosphoserine aminotransferase: serC (PJJ26_07440).
  O-Phospho-4-hydroxy-L-threonine => 4-Hydroxy-L-threonine. O-Phospho-4-hydroxy-L-threonine + H2O <=> 4-Hydroxy-L-threonine + Orthophosphate (R05086, EC 4.2.3.1). Catalysed by threonine synthase: thrC (PJJ26_07395).
